# C.cajan_21851 targets

Organism: Cajanus cajan
Source: PlantRegMap
Method: promoter motif matches that lie in conserved elements or pass the FunTFBS conservation filter

Targets with a functional binding site (FunTFBS) (42):
C.cajan_02341, C.cajan_01958, C.cajan_21615, C.cajan_12907, C.cajan_18031, C.cajan_31042, C.cajan_39492, C.cajan_30770, C.cajan_37353, C.cajan_02650, C.cajan_07102, C.cajan_22170, C.cajan_05848, C.cajan_22752, C.cajan_22889, C.cajan_19499, C.cajan_23975, C.cajan_34992, C.cajan_02709, C.cajan_30922, C.cajan_15861, C.cajan_37560, C.cajan_04640, C.cajan_30597, C.cajan_45979,
C.cajan_12629, C.cajan_00950, C.cajan_02330, C.cajan_02338, C.cajan_05123, C.cajan_33195, C.cajan_43017, C.cajan_18649, C.cajan_17285, C.cajan_01365, C.cajan_23681, C.cajan_34666, C.cajan_02094, C.cajan_15241, C.cajan_36319, C.cajan_07019, C.cajan_01651

Targets with a motif in a conserved element (524):
C.cajan_00257, C.cajan_00314, C.cajan_00595, C.cajan_00742, C.cajan_00957, C.cajan_00960, C.cajan_01420, C.cajan_01434, C.cajan_01463, C.cajan_01486, C.cajan_01565, C.cajan_01718, C.cajan_01774, C.cajan_01825, C.cajan_01899, C.cajan_01900, C.cajan_02237, C.cajan_02253, C.cajan_02514, C.cajan_02606, C.cajan_02616, C.cajan_02659, C.cajan_02851, C.cajan_02869, C.cajan_02877,
C.cajan_02886, C.cajan_02931, C.cajan_02974, C.cajan_03113, C.cajan_03158, C.cajan_03179, C.cajan_03383, C.cajan_03510, C.cajan_03611, C.cajan_03628, C.cajan_03655, C.cajan_03705, C.cajan_03779, C.cajan_03857, C.cajan_04019, C.cajan_04088, C.cajan_04237, C.cajan_04245, C.cajan_04315, C.cajan_04349, C.cajan_04395, C.cajan_04428, C.cajan_04479, C.cajan_04524, C.cajan_04682,
C.cajan_04764, C.cajan_04832, C.cajan_04881, C.cajan_04934, C.cajan_05069, C.cajan_05109, C.cajan_05115, C.cajan_05242, C.cajan_05265, C.cajan_05315, C.cajan_05385, C.cajan_05465, C.cajan_05520, C.cajan_05541, C.cajan_05555, C.cajan_05617, C.cajan_05681, C.cajan_05778, C.cajan_05816, C.cajan_05835, C.cajan_05899, C.cajan_05915, C.cajan_05963, C.cajan_06015, C.cajan_06025,
C.cajan_06172, C.cajan_06498, C.cajan_06939, C.cajan_07011, C.cajan_07035, C.cajan_07215, C.cajan_07256, C.cajan_07287, C.cajan_07419, C.cajan_07424, C.cajan_07474, C.cajan_07492, C.cajan_07503, C.cajan_07605, C.cajan_07623, C.cajan_07682, C.cajan_07683, C.cajan_07817, C.cajan_07819, C.cajan_07824, C.cajan_07858, C.cajan_07913, C.cajan_07915, C.cajan_08142, C.cajan_08179,
C.cajan_08181, C.cajan_08258, C.cajan_08282, C.cajan_08299, C.cajan_08319, C.cajan_08336, C.cajan_08352, C.cajan_08447, C.cajan_08453, C.cajan_08479, C.cajan_08615, C.cajan_08699, C.cajan_08943, C.cajan_08945, C.cajan_09068, C.cajan_09104, C.cajan_09241, C.cajan_09246, C.cajan_09298, C.cajan_09355, C.cajan_09440, C.cajan_09461, C.cajan_09524, C.cajan_09529, C.cajan_09534,
C.cajan_09605, C.cajan_09606, C.cajan_09618, C.cajan_09622, C.cajan_09799, C.cajan_09827, C.cajan_09832, C.cajan_09842, C.cajan_10064, C.cajan_10068, C.cajan_10162, C.cajan_10287, C.cajan_10350, C.cajan_10367, C.cajan_10472, C.cajan_10487, C.cajan_10664, C.cajan_10707, C.cajan_10765, C.cajan_10833, C.cajan_10930, C.cajan_11094, C.cajan_11405, C.cajan_11414, C.cajan_11415,
C.cajan_11460, C.cajan_11723, C.cajan_11958, C.cajan_12043, C.cajan_12054, C.cajan_12076, C.cajan_12100, C.cajan_12192, C.cajan_12247, C.cajan_12302, C.cajan_12369, C.cajan_12390, C.cajan_12413, C.cajan_12418, C.cajan_12442, C.cajan_12486, C.cajan_12575, C.cajan_12579, C.cajan_12671, C.cajan_12733, C.cajan_12766, C.cajan_12790, C.cajan_12804, C.cajan_12889, C.cajan_12897,
C.cajan_12914, C.cajan_13114, C.cajan_13116, C.cajan_13271, C.cajan_13410, C.cajan_13445, C.cajan_13528, C.cajan_13604, C.cajan_13649, C.cajan_14233, C.cajan_14257, C.cajan_14465, C.cajan_14588, C.cajan_14659, C.cajan_14732, C.cajan_15034, C.cajan_15136, C.cajan_15180, C.cajan_15520, C.cajan_15542, C.cajan_15566, C.cajan_15580, C.cajan_15664, C.cajan_15697, C.cajan_15871,
C.cajan_15977, C.cajan_16279, C.cajan_16391, C.cajan_16394, C.cajan_16467, C.cajan_16515, C.cajan_16702, C.cajan_16745, C.cajan_16975, C.cajan_17020, C.cajan_17041, C.cajan_17074, C.cajan_17189, C.cajan_17203, C.cajan_17290, C.cajan_17385, C.cajan_17546, C.cajan_17582, C.cajan_17742, C.cajan_17862, C.cajan_17890, C.cajan_17894, C.cajan_17900, C.cajan_18084, C.cajan_18089,
C.cajan_18140, C.cajan_18214, C.cajan_18216, C.cajan_18306, C.cajan_18580, C.cajan_18606, C.cajan_18657, C.cajan_18851, C.cajan_18945, C.cajan_19005, C.cajan_19026, C.cajan_19047, C.cajan_19065, C.cajan_19144, C.cajan_19148, C.cajan_19153, C.cajan_19317, C.cajan_19340, C.cajan_19412, C.cajan_19414, C.cajan_19469, C.cajan_19485, C.cajan_19515, C.cajan_19552, C.cajan_19569,
C.cajan_19684, C.cajan_19687, C.cajan_19699, C.cajan_19729, C.cajan_19762, C.cajan_19790, C.cajan_19865, C.cajan_19883, C.cajan_19983, C.cajan_20001, C.cajan_20004, C.cajan_20239, C.cajan_20491, C.cajan_20513, C.cajan_20566, C.cajan_20691, C.cajan_20739, C.cajan_20851, C.cajan_20868, C.cajan_20939, C.cajan_20966, C.cajan_21024, C.cajan_21068, C.cajan_21075, C.cajan_21101,
C.cajan_21189, C.cajan_21193, C.cajan_21313, C.cajan_21317, C.cajan_21357, C.cajan_21368, C.cajan_21436, C.cajan_21470, C.cajan_21519, C.cajan_21525, C.cajan_21540, C.cajan_21623, C.cajan_21707, C.cajan_21724, C.cajan_21744, C.cajan_21817, C.cajan_21977, C.cajan_22112, C.cajan_22311, C.cajan_22401, C.cajan_22409, C.cajan_22510, C.cajan_22726, C.cajan_22834, C.cajan_22842,
C.cajan_22899, C.cajan_23039, C.cajan_23106, C.cajan_23110, C.cajan_23137, C.cajan_23145, C.cajan_23154, C.cajan_23155, C.cajan_23256, C.cajan_23261, C.cajan_23307, C.cajan_23496, C.cajan_23560, C.cajan_23651, C.cajan_23836, C.cajan_23937, C.cajan_23938, C.cajan_23972, C.cajan_23989, C.cajan_24087, C.cajan_24194, C.cajan_24320, C.cajan_24391, C.cajan_24488, C.cajan_24533,
C.cajan_24622, C.cajan_24640, C.cajan_24653, C.cajan_24689, C.cajan_24726, C.cajan_25089, C.cajan_25131, C.cajan_25284, C.cajan_25426, C.cajan_25622, C.cajan_25669, C.cajan_25720, C.cajan_25760, C.cajan_25793, C.cajan_25794, C.cajan_25843, C.cajan_25863, C.cajan_26034, C.cajan_26134, C.cajan_26140, C.cajan_26145, C.cajan_26179, C.cajan_26186, C.cajan_26285, C.cajan_26381,
C.cajan_26439, C.cajan_26668, C.cajan_26784, C.cajan_26811, C.cajan_26842, C.cajan_26922, C.cajan_27584, C.cajan_27632, C.cajan_27790, C.cajan_27801, C.cajan_27914, C.cajan_27969, C.cajan_28031, C.cajan_28073, C.cajan_28082, C.cajan_28450, C.cajan_28530, C.cajan_28614, C.cajan_28646, C.cajan_28779, C.cajan_28809, C.cajan_28832, C.cajan_28926, C.cajan_28947, C.cajan_28987,
C.cajan_29016, C.cajan_29037, C.cajan_29124, C.cajan_29145, C.cajan_29146, C.cajan_29175, C.cajan_29308, C.cajan_29488, C.cajan_29561, C.cajan_29743, C.cajan_29793, C.cajan_29855, C.cajan_29906, C.cajan_30203, C.cajan_30420, C.cajan_30614, C.cajan_30644, C.cajan_30812, C.cajan_30818, C.cajan_30924, C.cajan_30927, C.cajan_31010, C.cajan_31052, C.cajan_31137, C.cajan_31280,
C.cajan_31366, C.cajan_31404, C.cajan_31663, C.cajan_31781, C.cajan_31806, C.cajan_31832, C.cajan_31872, C.cajan_31886, C.cajan_31909, C.cajan_32076, C.cajan_32089, C.cajan_32101, C.cajan_32130, C.cajan_32131, C.cajan_32302, C.cajan_32351, C.cajan_32356, C.cajan_32358, C.cajan_32501, C.cajan_32745, C.cajan_32942, C.cajan_33138, C.cajan_33337, C.cajan_33424, C.cajan_33866,
C.cajan_33933, C.cajan_33985, C.cajan_34047, C.cajan_34199, C.cajan_34284, C.cajan_34402, C.cajan_34554, C.cajan_34704, C.cajan_34715, C.cajan_34722, C.cajan_34724, C.cajan_34725, C.cajan_34833, C.cajan_34919, C.cajan_34924, C.cajan_34972, C.cajan_35046, C.cajan_35130, C.cajan_35193, C.cajan_35352, C.cajan_35407, C.cajan_35464, C.cajan_35523, C.cajan_35595, C.cajan_35622,
C.cajan_35720, C.cajan_35778, C.cajan_35972, C.cajan_36125, C.cajan_36198, C.cajan_36226, C.cajan_36494, C.cajan_36575, C.cajan_36626, C.cajan_36628, C.cajan_36756, C.cajan_36831, C.cajan_36842, C.cajan_37091, C.cajan_37132, C.cajan_37299, C.cajan_37308, C.cajan_37536, C.cajan_38030, C.cajan_38078, C.cajan_38108, C.cajan_38201, C.cajan_38211, C.cajan_38336, C.cajan_38351,
C.cajan_38423, C.cajan_38750, C.cajan_38932, C.cajan_38998, C.cajan_39002, C.cajan_39186, C.cajan_39601, C.cajan_39705, C.cajan_39747, C.cajan_39866, C.cajan_39955, C.cajan_39982, C.cajan_40451, C.cajan_40636, C.cajan_40643, C.cajan_40706, C.cajan_40785, C.cajan_41100, C.cajan_41384, C.cajan_41674, C.cajan_41755, C.cajan_41798, C.cajan_41932, C.cajan_41943, C.cajan_42169,
C.cajan_42241, C.cajan_42242, C.cajan_42373, C.cajan_42383, C.cajan_42562, C.cajan_42638, C.cajan_42713, C.cajan_42718, C.cajan_42752, C.cajan_42763, C.cajan_43267, C.cajan_43307, C.cajan_43655, C.cajan_43894, C.cajan_44031, C.cajan_44684, C.cajan_45207, C.cajan_45332, C.cajan_45726, C.cajan_45968, C.cajan_46699, C.cajan_47490, C.cajan_47570, C.cajan_48534
